Pathway: Ascorbate and aldarate metabolism - Pseudomonas donghuensis
KEGG pathway pdw00053
Organism: Pseudomonas donghuensis (Prokaryotes > Bacteria > other Gammaproteobacteria > Pseudomonas)
Derived from the reference map by orthology, which does not show that the pathway is active here.
Class: Metabolism > Carbohydrate metabolism

UDP-GlcA/GalA biosynthesis, UDP-Glc => UDP-GlcA => UDP-GalA (module M00999, complete in this genome)
1. UDP-glucose => UDP-glucuronate. UDP-glucose + H2O + 2 NAD+ <=> UDP-glucuronate + 2 NADH + 2 H+ (R00286, EC 1.1.1.22). Catalysed by UDPglucose 6-dehydrogenase: BV82_5099.
2. UDP-glucuronate <=> UDP-D-galacturonate (R01385, EC 5.1.3.6). Catalysed by UDP-glucuronate 4-epimerase: BV82_5098.

Further reactions
- D-Glucuronolactone <=> D-Glucarate. D-Glucuronolactone + NAD+ + 2 H2O <=> D-Glucarate + NADH + H+ (R02957, EC 1.2.1.3). Catalysed by aldehyde dehydrogenase (NAD+): BV82_5128.
- 2,5-Dioxopentanoate <=> 2-Oxoglutarate. 2,5-Dioxopentanoate + NADP+ + H2O <=> 2-Oxoglutarate + NADPH + H+ (R00264, EC 1.2.1.26, 1.2.1.3). Catalysed by aldehyde dehydrogenase (NAD+): BV82_5128; 2,5-dioxopentanoate dehydrogenase: BV82_1486.

Modules complete in this genome
- UDP-GlcA/GalA biosynthesis, UDP-Glc => UDP-GlcA => UDP-GalA (M00999)
